A KEGG organism pathway
Organism: Ipomoea triloba (trilobed morning glory) (Eukaryotes > Plants > Eudicots > Morning-glory family)
Genes are placed on KEGG's reference pathway by orthology. The organism may not use every step.

## Reactions
  Formononetin => 2'-Hydroxyformononetin. Formononetin + [Reduced NADPH---hemoprotein reductase] + Oxygen <=> 2'-Hydroxyformononetin + [Oxidized NADPH---hemoprotein reductase] + H2O (R06560, EC 1.14.14.89, 1.14.14.90). Catalysed by isoflavone/4'-methoxyisoflavone 2'-hydroxylase: 116019781, 116019782, 116005602, 116011712, 116013580, 116013655.
  Daidzein => 2'-Hydroxydaidzein. Daidzein + [Reduced NADPH---hemoprotein reductase] + Oxygen <=> 2'-Hydroxydaidzein + [Oxidized NADPH---hemoprotein reductase] + H2O (R06606, EC 1.14.14.90). Catalysed by isoflavone/4'-methoxyisoflavone 2'-hydroxylase: 116019781, 116019782, 116005602, 116011712, 116013580, 116013655.
  Pseudobaptigenin => 2',7-Dihydroxy-4',5'-methylenedioxyisoflavone. Pseudobaptigenin + [Reduced NADPH---hemoprotein reductase] + Oxygen <=> 2',7-Dihydroxy-4',5'-methylenedioxyisoflavone + [Oxidized NADPH---hemoprotein reductase] + H2O (R07746, EC 1.14.14.90). Catalysed by isoflavone/4'-methoxyisoflavone 2'-hydroxylase: 116019781, 116019782, 116005602, 116011712, 116013580, 116013655.
  Biochanin A => 2'-Hydroxybiochanin A. Biochanin A + [Reduced NADPH---hemoprotein reductase] + Oxygen <=> 2'-Hydroxybiochanin A + [Oxidized NADPH---hemoprotein reductase] + H2O (R06561, EC 1.14.14.90). Catalysed by isoflavone/4'-methoxyisoflavone 2'-hydroxylase: 116019781, 116019782, 116005602, 116011712, 116013580, 116013655.
  Genistein => 2'-Hydroxygenistein. Genistein + [Reduced NADPH---hemoprotein reductase] + Oxygen <=> 2'-Hydroxygenistein + [Oxidized NADPH---hemoprotein reductase] + H2O (R06607, EC 1.14.14.90). Catalysed by isoflavone/4'-methoxyisoflavone 2'-hydroxylase: 116019781, 116019782, 116005602, 116011712, 116013580, 116013655.

Name of this pathway: Isoflavonoid biosynthesis - Ipomoea triloba (trilobed morning glory)
KEGG pathway itr00943
Class: Metabolism > Biosynthesis of other secondary metabolites

Isoflavonoids are biologically active compounds, such as phytoestrogens, produced by pea family plants. While flavonoids (in the narrow sense) have the 2-phenylchromen-4-one backbone, isoflavonoids have the 3-phenylchromen-4-one backbone with no hydroxyl group substitution at position 2. Isoflavonoids are derived from the flavonoid biosynthesis pathway via liquiritigenin or naringenin.
